Protein translocation > nucleus > nucleocytoplasmic transport > nuclear pore complex (NPC) > outer ring > scaffold nucleoporin (NUP75/85)
Quercus lobata, MapMan bin assignment (PLAZA 5.0)

Identifier: 23.5.1.1.1.5
Parent bin: Protein translocation > nucleus > nucleocytoplasmic transport > nuclear pore complex (NPC) > outer ring

Genes assigned to this bin (1):
- LOC115971777 (nuclear pore complex Nup85-like protein)
